Nitrate reduction (assimilation) in Devosia elaeis

Class: Nitrogen metabolism. Proteins placed by automatic annotation (unreviewed entries).

Other members. Genes: A3840_12065 (A0A178HUY2)
